# Peptidoglycan biosynthesis - Pseudomonas tructae
KEGG pathway ptk00550
Organism: Pseudomonas tructae (Prokaryotes > Bacteria > other Gammaproteobacteria > Pseudomonas)
Genes are placed on KEGG's reference pathway by orthology. The organism may not use every step.
Class: Metabolism > Glycan biosynthesis and metabolism

[Reactions]
- UDP-N-acetyl-alpha-D-glucosamine => UDP-N-acetyl-3-(1-carboxyvinyl)-D-glucosamine. Phosphoenolpyruvate + UDP-N-acetyl-alpha-D-glucosamine <=> UDP-N-acetyl-3-(1-carboxyvinyl)-D-glucosamine + Orthophosphate (R00660, EC 2.5.1.7). Catalysed by UDP-N-acetylglucosamine 1-carboxyvinyltransferase: murA (EXN22_06500).
- UDP-N-acetyl-3-(1-carboxyvinyl)-D-glucosamine => UDP-N-acetylmuramate. UDP-N-acetylmuramate + NAD+ <=> UDP-N-acetyl-3-(1-carboxyvinyl)-D-glucosamine + NADH + H+ (R03191, EC 1.3.1.98). Catalysed by UDP-N-acetylmuramate dehydrogenase: EXN22_19845.
- UDP-N-acetylmuramate => UDP-N-acetylmuramoyl-L-alanine. ATP + UDP-N-acetylmuramate + L-Alanine <=> ADP + Orthophosphate + UDP-N-acetylmuramoyl-L-alanine (R03193, EC 6.3.2.8). Catalysed by UDP-N-acetylmuramate--alanine ligase: EXN22_22645.
- UDP-N-acetylmuramoyl-L-alanine => UDP-N-acetylmuramoyl-L-alanyl-D-glutamate. ATP + UDP-N-acetylmuramoyl-L-alanine + D-Glutamate <=> ADP + Orthophosphate + UDP-N-acetylmuramoyl-L-alanyl-D-glutamate (R02783, EC 6.3.2.9). Catalysed by UDP-N-acetylmuramoylalanine--D-glutamate ligase: EXN22_22660.
- UDP-N-acetylmuramoyl-L-alanyl-gamma-D-glutamyl-L-lysine + D-Alanyl-D-alanine => UDPMurNAc(oyl-L-Ala-D-gamma-Glu-L-Lys-D-Ala-D-Ala). ATP + UDP-N-acetylmuramoyl-L-alanyl-gamma-D-glutamyl-L-lysine + D-Alanyl-D-alanine <=> ADP + Orthophosphate + UDPMurNAc(oyl-L-Ala-D-gamma-Glu-L-Lys-D-Ala-D-Ala) (R04573, EC 6.3.2.10). Catalysed by UDP-N-acetylmuramoyl-tripeptide--D-alanyl-D-alanine ligase: EXN22_22670.
- UDPMurNAc(oyl-L-Ala-D-gamma-Glu-L-Lys-D-Ala-D-Ala) + di-trans,poly-cis-Undecaprenyl phosphate => MurAc(oyl-L-Ala-D-gamma-Glu-L-Lys-D-Ala-D-Ala)-diphospho-undecaprenol. UDPMurNAc(oyl-L-Ala-D-gamma-Glu-L-Lys-D-Ala-D-Ala) + di-trans,poly-cis-Undecaprenyl phosphate <=> UMP + MurAc(oyl-L-Ala-D-gamma-Glu-L-Lys-D-Ala-D-Ala)-diphospho-undecaprenol (R05629, EC 2.7.8.13). Catalysed by phospho-N-acetylmuramoyl-pentapeptide-transferase: EXN22_22665.
- MurAc(oyl-L-Ala-D-gamma-Glu-L-Lys-D-Ala-D-Ala)-diphospho-undecaprenol => Undecaprenyl-diphospho-N-acetylmuramoyl-(N-acetylglucosamine)-L-alanyl-gamma-D-glutamyl-L-lysyl-D-alanyl-D-alanine. MurAc(oyl-L-Ala-D-gamma-Glu-L-Lys-D-Ala-D-Ala)-diphospho-undecaprenol + UDP-N-acetyl-alpha-D-glucosamine <=> Undecaprenyl-diphospho-N-acetylmuramoyl-(N-acetylglucosamine)-L-alanyl-gamma-D-glutamyl-L-lysyl-D-alanyl-D-alanine + UDP (R05662, EC 2.4.1.227). Catalysed by UDP-N-acetylglucosamine--N-acetylmuramyl-(pentapeptide) pyrophosphoryl-undecaprenol N-acetylglucosamine transferase: murG (EXN22_22650).
- UDP-N-acetylmuramoyl-L-alanyl-D-glutamate => UDP-N-acetylmuramoyl-L-alanyl-gamma-D-glutamyl-meso-2,6-diaminopimelate. ATP + UDP-N-acetylmuramoyl-L-alanyl-D-glutamate + meso-2,6-Diaminoheptanedioate <=> ADP + Orthophosphate + UDP-N-acetylmuramoyl-L-alanyl-gamma-D-glutamyl-meso-2,6-diaminopimelate (R02788, EC 6.3.2.13). Catalysed by UDP-N-acetylmuramoyl-L-alanyl-D-glutamate--2,6-diaminopimelate ligase: EXN22_22675.
- UDP-N-acetylmuramoyl-L-alanyl-gamma-D-glutamyl-meso-2,6-diaminopimelate + D-Alanyl-D-alanine => UDP-N-acetylmuramoyl-L-alanyl-D-glutamyl-6-carboxy-L-lysyl-D-alanyl-D-alanine. ATP + UDP-N-acetylmuramoyl-L-alanyl-gamma-D-glutamyl-meso-2,6-diaminopimelate + D-Alanyl-D-alanine <=> ADP + Orthophosphate + UDP-N-acetylmuramoyl-L-alanyl-D-glutamyl-6-carboxy-L-lysyl-D-alanyl-D-alanine (R04617, EC 6.3.2.10). Catalysed by UDP-N-acetylmuramoyl-tripeptide--D-alanyl-D-alanine ligase: EXN22_22670.
- UDP-N-acetylmuramoyl-L-alanyl-D-glutamyl-6-carboxy-L-lysyl-D-alanyl-D-alanine + di-trans,poly-cis-Undecaprenyl phosphate => Undecaprenyl-diphospho-N-acetylmuramoyl-L-alanyl-D-glutamyl-meso-2,6-diaminopimeloyl-D-alanyl-D-alanine. UDP-N-acetylmuramoyl-L-alanyl-D-glutamyl-6-carboxy-L-lysyl-D-alanyl-D-alanine + di-trans,poly-cis-Undecaprenyl phosphate <=> UMP + Undecaprenyl-diphospho-N-acetylmuramoyl-L-alanyl-D-glutamyl-meso-2,6-diaminopimeloyl-D-alanyl-D-alanine (R05630, EC 2.7.8.13). Catalysed by phospho-N-acetylmuramoyl-pentapeptide-transferase: EXN22_22665.
- Undecaprenyl-diphospho-N-acetylmuramoyl-L-alanyl-D-glutamyl-meso-2,6-diaminopimeloyl-D-alanyl-D-alanine => Undecaprenyl-diphospho-N-acetylmuramoyl-(N-acetylglucosamine)-L-alanyl-D-glutamyl-meso-2,6-diaminopimeloyl-D-alanyl-D-alanine. Undecaprenyl-diphospho-N-acetylmuramoyl-L-alanyl-D-glutamyl-meso-2,6-diaminopimeloyl-D-alanyl-D-alanine + UDP-N-acetyl-alpha-D-glucosamine <=> Undecaprenyl-diphospho-N-acetylmuramoyl-(N-acetylglucosamine)-L-alanyl-D-glutamyl-meso-2,6-diaminopimeloyl-D-alanyl-D-alanine + UDP (R05032, EC 2.4.1.227). Catalysed by UDP-N-acetylglucosamine--N-acetylmuramyl-(pentapeptide) pyrophosphoryl-undecaprenol N-acetylglucosamine transferase: murG.
- UDP-N-acetyl-3-(1-carboxyvinyl)-D-glucosamine => UDP-N-acetylmuramate. UDP-N-acetylmuramate + NADP+ <=> UDP-N-acetyl-3-(1-carboxyvinyl)-D-glucosamine + NADPH + H+ (R03192, EC 1.3.1.98). Catalysed by UDP-N-acetylmuramate dehydrogenase: EXN22_19845.
- D-Alanine <=> D-Alanyl-D-alanine. ATP + 2 D-Alanine <=> ADP + Orthophosphate + D-Alanyl-D-alanine (R01150, EC 6.3.2.4). Catalysed by D-alanine-D-alanine ligase: EXN22_22640.
- trans,trans-Farnesyl diphosphate => di-trans,poly-cis-Undecaprenyl diphosphate. trans,trans-Farnesyl diphosphate + 8 Isopentenyl diphosphate <=> di-trans,poly-cis-Undecaprenyl diphosphate + 8 Diphosphate (R06447, EC 2.5.1.31). Catalysed by undecaprenyl diphosphate synthase: uppS (EXN22_07430).
- di-trans,poly-cis-Undecaprenyl diphosphate => di-trans,poly-cis-Undecaprenyl phosphate. di-trans,poly-cis-Undecaprenyl diphosphate + H2O <=> di-trans,poly-cis-Undecaprenyl phosphate + Orthophosphate (R05627, EC 3.6.1.27). Catalysed by undecaprenyl-diphosphatase: EXN22_13745.

[Other genes on the map]
- EXN22_02825: monofunctional biosynthetic peptidoglycan transglycosylase [K03814; EC 2.4.99.28]
- EXN22_02940: penicillin-binding protein 1A [K05366; EC 2.4.99.28, 3.4.16.4]
- mrcB (EXN22_23675): penicillin-binding protein 1B [K05365; EC 2.4.99.28, 3.4.16.4]
- EXN22_04535: penicillin-binding protein 1C [K05367; EC 2.4.99.28]
- mrdA (EXN22_24290): penicillin-binding protein 2 [K05515; EC 3.4.16.4]
- EXN22_22680: penicillin-binding protein 2 [K03587; EC 3.4.16.4]
- EXN22_24270: D-alanyl-D-alanine carboxypeptidase [K07258; EC 3.4.16.4]
- dacB (EXN22_19130): D-alanyl-D-alanine carboxypeptidase/D-alanyl-D-alanine-endopeptidase [K07259; EC 3.4.16.4, 3.4.21.-]
